Glycerol degradation via glycerol kinase pathway in Gopherus evgoodei

Class: Polyol metabolism. Proteins placed by automatic annotation (unreviewed entries).

Other members. Genes: GK (A0A8C4VQJ9), GK5 (A0A8C4WA08)
